Organism: Pseudomonas simiae. Proteins placed by automatic annotation (unreviewed entries).

Sub-pathway: 2-amino-4-hydroxy-6-hydroxymethyl-7,8-dihydropteridine diphosphate from 7,8-dihydroneopterin triphosphate
Step 3 of 4: dihydroneopterin aldolase (EC 4.1.2.25); 7,8-dihydroneopterin epimerase (EC 5.1.99.8). Genes: PS417_25855 (A0A1N7UIK9)
  7,8-dihydroneopterin = 6-hydroxymethyl-7,8-dihydropterin + glycolaldehyde [RHEA:10540]
  7,8-dihydroneopterin = 7,8-dihydromonapterin [RHEA:45328]

Sub-pathway: 7,8-dihydrofolate from 2-amino-4-hydroxy-6-hydroxymethyl-7,8-dihydropteridine diphosphate and 4-aminobenzoate
Step 1 of 2: dihydropteroate synthase (EC 2.5.1.15). Genes: folP (PS417_24010, A0A1N7UHI6)
  (7,8-dihydropterin-6-yl)methyl diphosphate + 4-aminobenzoate = 7,8-dihydropteroate + diphosphate [RHEA:19949]
Step 2 of 2: tetrahydrofolate synthase (EC 6.3.2.17); dihydrofolate synthase (EC 6.3.2.12). Genes: PS417_18550 (A0A1N7U9A1)
  (6S)-5,6,7,8-tetrahydrofolyl-(gamma-L-Glu)(n) + L-glutamate + ATP = (6S)-5,6,7,8-tetrahydrofolyl-(gamma-L-Glu)(n+1) + ADP + phosphate + H(+) [RHEA:10580]
  7,8-dihydropteroate + L-glutamate + ATP = 7,8-dihydrofolate + ADP + phosphate + H(+) [RHEA:23584]
  10-formyltetrahydrofolyl-(gamma-L-Glu)(n) + L-glutamate + ATP = 10-formyltetrahydrofolyl-(gamma-L-Glu)(n+1) + ADP + phosphate + H(+) [RHEA:51904]
  (6R)-5,10-methylenetetrahydrofolyl-(gamma-L-Glu)(n) + L-glutamate + ATP = (6R)-5,10-methylenetetrahydrofolyl-(gamma-L-Glu)(n+1) + ADP + phosphate + H(+) [RHEA:51912]

Sub-pathway: 5,6,7,8-tetrahydrofolate from 7,8-dihydrofolate
Step 1 of 1: dihydrofolate reductase (EC 1.5.1.3). Genes: PS417_26905 (A0A1N7U888)
  (6S)-5,6,7,8-tetrahydrofolate + NADP(+) = 7,8-dihydrofolate + NADPH + H(+) [RHEA:15009]

Not placed at a step:
Other members. Genes: PS417_25850 (A0A1N7U291), PS417_23905 (A0A1N7U8Z3)

Pathway: tetrahydrofolate biosynthesis (cofactor biosynthesis) in Pseudomonas simiae.
